Pyridoxal 5'-phosphate salvage in Brevibacterium jeotgali

Class: Cofactor metabolism. Proteins placed by automatic annotation (unreviewed entries).

Sub-pathway: pyridoxal 5'-phosphate from pyridoxine 5'-phosphate
Step 1 of 1: pyridoxal 5'-phosphate synthase (EC 1.4.3.5). Genes: pdxH (BJEO58_01238, A0A2H1L432)
  pyridoxine 5'-phosphate + O2 = pyridoxal 5'-phosphate + H2O2 [RHEA:15149]
  pyridoxamine 5'-phosphate + O2 + H2O = pyridoxal 5'-phosphate + H2O2 + NH4(+) [RHEA:15817]
